Organism: Oryza brachyantha
Source: MapMan bin assignment (PLAZA 5.0)

Genes assigned to this bin (1):
- LOC102704687 (protein CDC73 homolog)

MapMan bin: RNA biosynthesis > RNA polymerase II-dependent transcription > transcription elongation > PAF1C transcription initiation and elongation complex > component CDC73/PHP
Identifier: 15.3.5.1.5
Parent bin: RNA biosynthesis > RNA polymerase II-dependent transcription > transcription elongation > PAF1C transcription initiation and elongation complex
